D-alanine biosynthesis in Facklamia languida CCUG 37842

Class: Amino-acid biosynthesis. Proteins placed by automatic annotation (unreviewed entries).

Sub-pathway: D-alanine from L-alanine
Step 1 of 1: alanine racemase (EC 5.1.1.1). Genes: HMPREF9708_01037 (H3NJJ8)
  L-alanine = D-alanine [RHEA:20249]
